Protein biosynthesis > ribosome biogenesis > small ribosomal subunit (SSU) > SSU processome > pre-40S ribosomal subunit nuclear assembly > MPP10 module > assembly factor (Imp3)
Eragrostis curvula, MapMan bin assignment (PLAZA 5.0)

Identifier: 17.1.3.2.1.1.1
Parent bin: Protein biosynthesis > ribosome biogenesis > small ribosomal subunit (SSU) > SSU processome > pre-40S ribosomal subunit nuclear assembly > MPP10 module

Genes assigned to this bin (3):
- EJB05_40016
- EJB05_45472
- EJB05_55364
